protein > degradation > ubiquitin;protein > synthesis > ribosomal protein > eukaryotic > 60S subunit > L40
Chlamydomonas reinhardtii, MapMan bin assignment (MapMan 3, JGI v5.5)

Parent bin: protein > degradation > ubiquitin;protein > synthesis > ribosomal protein > eukaryotic > 60S subunit

Genes assigned to this bin (1):
- CHLRE_01g007051v5 (ribosomal protein L40)
